Clusters of the STRING functional association network
Organism: Pseudozyma hubeiensis SY62
Each line gives the genes, then the name.

PHSY_000710, PHSY_001029, PHSY_004628, PHSY_005475, PHSY_005688, PHSY_003770, PHSY_006430 -> Chaperone DnaJ, C-terminal, and MreB/Mbl protein
PHSY_000344, PHSY_000706, PHSY_001376, PHSY_004626, PHSY_006714, PHSY_006713 -> De novo post-translational protein folding, and ATPase regulator activity
PHSY_001586, PHSY_001814, PHSY_002120, PHSY_002713, PHSY_002839, PHSY_003313, PHSY_005550, PHSY_006008, PHSY_006348, PHSY_006948, PHSY_007216, PHSY_005347 -> Mixed, incl. CS domain, and Tetrahydrobiopterin (BH4) synthesis, recycling, salvage and regulation
PHSY_002120, PHSY_002713, PHSY_002839, PHSY_006008, PHSY_007216 -> Hsp90 protein binding, and F-box only protein 33/F-box/LRR-repeat protein 12
PHSY_001586, PHSY_001814, PHSY_003313, PHSY_005550, PHSY_006948, PHSY_005347 -> CS domain, and Tetrahydrobiopterin (BH4) synthesis, recycling, salvage and regulation
PHSY_000042, PHSY_000787, PHSY_001268, PHSY_001671, PHSY_001726, PHSY_002687, PHSY_003400, PHSY_000890, PHSY_004751, PHSY_004749, PHSY_001836, PHSY_005038, PHSY_002573, PHSY_006295, PHSY_006563, PHSY_006904, PHSY_006952, PHSY_007237, PHSY_004549, PHSY_005603, PHSY_005948, PHSY_007313 -> Chaperonin-mediated protein folding, and Phosducin
PHSY_000787, PHSY_001268, PHSY_001671, PHSY_002687, PHSY_004751, PHSY_004749, PHSY_001836, PHSY_005038, PHSY_006295, PHSY_006563, PHSY_006904, PHSY_006952, PHSY_007237, PHSY_004549, PHSY_005603, PHSY_005948 -> Chaperonin-mediated protein folding
PHSY_001671, PHSY_002687, PHSY_001836, PHSY_006295, PHSY_006904, PHSY_007237, PHSY_004549, PHSY_005603 -> Chaperonin-containing T-complex
PHSY_000787, PHSY_001268, PHSY_005038, PHSY_006563, PHSY_005948 -> Prefoldin subunit
PHSY_000150, PHSY_000271, PHSY_001476, PHSY_001717, PHSY_002221, PHSY_002577, PHSY_002661, PHSY_002783, PHSY_003039, PHSY_003451, PHSY_003693, PHSY_003731, PHSY_003751, PHSY_000571, PHSY_004043, PHSY_004450, PHSY_004786, PHSY_004849, PHSY_005480, PHSY_005701, PHSY_005983, PHSY_005915, PHSY_006181, PHSY_006426, PHSY_006681, PHSY_003508, PHSY_003680, PHSY_004100, PHSY_007384, PHSY_006465 -> Thioredoxin-like superfamily, and Glutathione transferase activity
PHSY_000271, PHSY_001717, PHSY_002221, PHSY_002577, PHSY_003039, PHSY_003451, PHSY_004786, PHSY_005701, PHSY_005983, PHSY_006426, PHSY_003680, PHSY_007384 -> Glutathione transferase activity, and Glutathione S-transferase, N-terminal domain
PHSY_000271, PHSY_002221, PHSY_003039, PHSY_005701, PHSY_006426 -> Glutathione S-transferase, C-terminal, and DSBA-like thioredoxin domain
PHSY_000150, PHSY_002661, PHSY_002783, PHSY_003693, PHSY_003731, PHSY_003751, PHSY_000571, PHSY_004450, PHSY_004849, PHSY_005480, PHSY_006181, PHSY_006681, PHSY_003508 -> Thioredoxin domain, and Protein repair
PHSY_000150, PHSY_002661, PHSY_003731, PHSY_000571, PHSY_005480, PHSY_006181 -> Protein disulfide isomerase activity, and Ubiquitin-dependent endocytosis
PHSY_002783, PHSY_003693, PHSY_003751, PHSY_004450, PHSY_006681 -> Protein repair, and Redoxin
PHSY_000145, PHSY_000966, PHSY_001074, PHSY_001804, PHSY_002075, PHSY_002589, PHSY_002609, PHSY_003953, PHSY_004666, PHSY_004777, PHSY_004994, PHSY_001966, PHSY_005756, PHSY_002986, PHSY_006738, PHSY_007019 -> Gene silencing by RNA, and Small interfering RNA (siRNA) biogenesis
PHSY_000145, PHSY_001074, PHSY_001804, PHSY_002075, PHSY_002589, PHSY_003953, PHSY_004777, PHSY_004994, PHSY_005756, PHSY_007019 -> Gene silencing by RNA, and Small interfering RNA (siRNA) biogenesis
PHSY_002075, PHSY_004777, PHSY_004994, PHSY_005756, PHSY_007019 -> Double-stranded RNA-specific ribonuclease activity, and miRNA binding
PHSY_000966, PHSY_002609, PHSY_004666, PHSY_001966, PHSY_002986, PHSY_006738 -> Mixed, incl. TRAMP complex, and AAA domain
PHSY_000053, PHSY_000024, PHSY_000187, PHSY_000456, PHSY_000705, PHSY_000810, PHSY_000866, PHSY_001068, PHSY_001098, PHSY_000922, PHSY_001111, PHSY_001136, PHSY_001445, PHSY_001528, PHSY_001656, PHSY_002838, PHSY_002951, PHSY_002972, PHSY_003627, PHSY_003434, PHSY_003771, PHSY_003772, PHSY_003901, PHSY_003974, PHSY_004557, LSM3, PHSY_004543, PHSY_004496, PHSY_004913, PHSY_004938, LSM1, PHSY_005117, PHSY_004992, PHSY_005122, PHSY_005185, CLU1, PHSY_005350, PHSY_005572, PHSY_005737, PHSY_005736, PHSY_002690, PHSY_005880, PHSY_006290, PHSY_006201, PHSY_006794, PHSY_006814, PHSY_006950, PHSY_007247, PHSY_007262, PHSY_004409, PHSY_004790, PHSY_004850, PHSY_005337, PHSY_006515, PHSY_006835, PHSY_007041, PHSY_007218 -> Mixed, incl. Ribonucleoprotein granule, and NUDIX hydrolase-like domain superfamily
PHSY_000053, PHSY_000024, PHSY_000187, PHSY_000456, PHSY_000810, PHSY_001068, PHSY_001098, PHSY_000922, PHSY_001111, PHSY_001136, PHSY_001445, PHSY_001528, PHSY_001656, PHSY_002838, PHSY_002951, PHSY_002972, PHSY_003627, PHSY_003771, PHSY_003772, PHSY_003901, PHSY_003974, LSM3, PHSY_004543, PHSY_004496, PHSY_004913, PHSY_004938, LSM1, PHSY_005117, PHSY_004992, PHSY_005122, PHSY_005185, CLU1, PHSY_005350, PHSY_005572, PHSY_005737, PHSY_005736, PHSY_002690, PHSY_005880, PHSY_006290, PHSY_006201, PHSY_006794, PHSY_006814, PHSY_006950, PHSY_007247, PHSY_007262, PHSY_004409, PHSY_004790, PHSY_004850, PHSY_006515, PHSY_006835, PHSY_007041, PHSY_007218 -> Mixed, incl. Ribonucleoprotein granule, and NUDIX hydrolase-like domain superfamily
PHSY_000024, PHSY_000187, PHSY_000810, PHSY_001068, PHSY_001098, PHSY_000922, PHSY_001111, PHSY_001445, PHSY_001528, PHSY_001656, PHSY_002838, PHSY_002951, PHSY_002972, PHSY_003627, PHSY_003771, PHSY_003772, PHSY_003901, LSM3, PHSY_004543, PHSY_004496, PHSY_004913, PHSY_004938, LSM1, PHSY_005117, PHSY_004992, PHSY_005122, PHSY_005185, PHSY_005572, PHSY_002690, PHSY_005880, PHSY_006290, PHSY_006201, PHSY_006794, PHSY_006814, PHSY_006950, PHSY_007247, PHSY_007262, PHSY_004790, PHSY_006515, PHSY_006835, PHSY_007041, PHSY_007218 -> Mixed, incl. P-body, and NUDIX hydrolase-like domain superfamily
PHSY_000024, PHSY_000810, PHSY_001098, PHSY_001111, PHSY_001528, PHSY_002951, PHSY_003627, PHSY_003771, PHSY_003772, PHSY_003901, LSM3, PHSY_004543, PHSY_004496, PHSY_004913, PHSY_004938, LSM1, PHSY_005117, PHSY_005122, PHSY_005185, PHSY_005572, PHSY_002690, PHSY_006290, PHSY_006794, PHSY_007247, PHSY_007262, PHSY_004790, PHSY_006515, PHSY_006835, PHSY_007218 -> Mixed, incl. mRNA decay by 5 to 3 exoribonuclease, and NUDIX hydrolase-like domain superfamily
PHSY_000024, PHSY_001528, PHSY_002951, PHSY_003627, PHSY_003771, PHSY_003901, LSM3, PHSY_004543, PHSY_004496, PHSY_004913, PHSY_004938, LSM1, PHSY_005117, PHSY_005122, PHSY_006290, PHSY_007247, PHSY_007262, PHSY_004790, PHSY_006835, PHSY_007218 -> mRNA decay by 5 to 3 exoribonuclease, and NUDIX hydrolase-like domain superfamily
PHSY_000024, PHSY_001528, PHSY_003771, LSM3, PHSY_004543, PHSY_004496, PHSY_004913, PHSY_004938, LSM1, PHSY_005117, PHSY_006290, PHSY_007247, PHSY_004790, PHSY_006835, PHSY_007218 -> mRNA decay by 5 to 3 exoribonuclease, and NUDIX domain
PHSY_000024, LSM3, PHSY_004913, PHSY_004938, LSM1, PHSY_005117, PHSY_006290, PHSY_007247, PHSY_004790, PHSY_006835 -> mRNA decay by 5 to 3 exoribonuclease
PHSY_004913, PHSY_005117, PHSY_007247, PHSY_004790, PHSY_006835 -> Methylguanosine-cap decapping, and Xrn1, N-terminal
PHSY_002354, PHSY_002327, PHSY_002414, PHSY_006255, PHSY_004105 -> Stealth family, and SKP1/BTB/POZ domain superfamily
PHSY_000024, LSM3, PHSY_004938, LSM1, PHSY_006290 -> U6 snRNP
PHSY_000810, PHSY_001098, PHSY_001111, PHSY_005185, PHSY_002690 -> Aldehyde biosynthetic process
PHSY_000187, PHSY_001068, PHSY_000922, PHSY_001656, PHSY_002838, PHSY_002972, PHSY_004992, PHSY_005880, PHSY_006201, PHSY_007041 -> TP53 Regulates Transcription of Cell Cycle Genes
PHSY_001068, PHSY_002972, PHSY_004992, PHSY_005880, PHSY_006201 -> CCR4-NOT core complex
PHSY_000053, PHSY_000456, PHSY_001136, PHSY_003974, CLU1, PHSY_005350, PHSY_005737, PHSY_005736, PHSY_004409, PHSY_004850 -> Mixed, incl. Regulation of ER to Golgi vesicle-mediated transport, and Cytoplasmic stress granule
PHSY_000053, CLU1, PHSY_005350, PHSY_004409, PHSY_004850 -> Regulation of ER to Golgi vesicle-mediated transport, and La-type HTH domain
PHSY_000705, PHSY_000866, PHSY_003434, PHSY_004557, PHSY_005337 -> TRP channels, and Rescue of stalled ribosome
PHSY_000039, PHSY_000527, PHSY_000721, PHSY_000666, PHSY_000740, PHSY_000806, PHSY_000902, PHSY_001143, PHSY_001194, PHSY_001307, PHSY_001712, PHSY_002250, PHSY_002435, PHSY_002653, PHSY_002689, PHSY_002756, PHSY_002766, PHSY_002769, PHSY_002999, PHSY_002934, PHSY_000023, PHSY_003323, PHSY_003506, PHSY_003438, PHSY_003566, PHSY_003537, PHSY_003586, PHSY_003776, PHSY_004028, PHSY_004330, PHSY_004296, PHSY_004747, PHSY_004973, PHSY_004984, PHSY_005225, PHSY_005262, PHSY_005341, PHSY_005554, PHSY_002368, PHSY_005788, PHSY_002518, PHSY_005902, PHSY_006017, PHSY_005998, PHSY_006312, PHSY_006317, PHSY_006434, PHSY_006613, PHSY_006618, PHSY_006472, PHSY_003351, PHSY_006727, PHSY_006908, PHSY_007023, PHSY_007109, PHSY_007369, PHSY_005974, PHSY_006234, PHSY_006395, PHSY_007418 -> RNA Polymerase II Pre-transcription Events, and cyclin/CDK positive transcription elongation factor complex
PHSY_000527, PHSY_000902, PHSY_001712, PHSY_002756, PHSY_002766, PHSY_000023, PHSY_003438, PHSY_003566, PHSY_004028, PHSY_004747, PHSY_004973, PHSY_004984, PHSY_005225, PHSY_005262, PHSY_005341, PHSY_005554, PHSY_005788, PHSY_002518, PHSY_006317, PHSY_006613, PHSY_006618, PHSY_003351, PHSY_006727, PHSY_007023, PHSY_007109, PHSY_007369, PHSY_005974, PHSY_006234 -> Basal transcription factors
PHSY_000527, PHSY_002756, PHSY_002766, PHSY_003438, PHSY_003566, PHSY_004747, PHSY_005225, PHSY_005341, PHSY_005554, PHSY_005788, PHSY_002518, PHSY_006618, PHSY_003351, PHSY_007023, PHSY_007369, PHSY_005974 -> Transcription factor TFIIH holo complex, and Transcription factor TFIIE complex
PHSY_003438, PHSY_003566, PHSY_004747, PHSY_005341, PHSY_005554, PHSY_005788, PHSY_002518, PHSY_006618, PHSY_003351, PHSY_007023, PHSY_007369 -> Transcription factor TFIIH holo complex
PHSY_005341, PHSY_005554, PHSY_005788, PHSY_002518, PHSY_006618, PHSY_007369 -> Transcription factor TFIIH core complex
